Organism: Rhodococcus koreensis. Proteins placed by automatic annotation (unreviewed entries).

Sub-pathway: spermidine from putrescine
Step 1 of 1: spermidine synthase (EC 2.5.1.16). Genes: speE (SAMN04490239_7087, A0A1H4YER6)
  S-adenosyl 3-(methylsulfanyl)propylamine + putrescine = S-methyl-5'-thioadenosine + spermidine + H(+) [RHEA:12721]

Pathway: spermidine biosynthesis (amine and polyamine biosynthesis) in Rhodococcus koreensis.
